A KEGG organism pathway
Organism: Desulfurobacterium thermolithotrophum (Prokaryotes > Bacteria > Aquificota > Desulfurobacterium)
The steps and any description are KEGG's general ones. This genome's genes are matched to them by orthology.
Only part of this genome's gene assignments is listed here.

Reaction sequence 1:
1. UDP-glucose <=> UDP-alpha-D-galactose (R00291, EC 5.1.3.2). Catalysed by UDP-glucose 4-epimerase: Dester_1377.
2. UDP-alpha-D-galactose <=> UDP-alpha-D-galactofuranose (R00505, EC 5.4.99.9). Catalysed by UDP-galactopyranose mutase: Dester_1360.

Further reactions:
  D-Glucose 1-phosphate <=> UDP-glucose. UTP + D-Glucose 1-phosphate <=> Diphosphate + UDP-glucose (R00289, EC 2.7.7.9). Catalysed by UTP--glucose-1-phosphate uridylyltransferase: Dester_1404.

Name of this pathway: Galactose metabolism - Desulfurobacterium thermolithotrophum
KEGG pathway dte00052
Class: Metabolism > Carbohydrate metabolism

Modules complete in this genome:
  UDP-Galf biosynthesis, UDP-Glc => UDP-Galf (M01004)
